Organism: Vreelandella rituensis. Proteins placed by automatic annotation (unreviewed entries).

Sub-pathway: (S)-allantoin from urate
Step 3 of 3: 2-oxo-4-hydroxy-4-carboxy-5-ureidoimidazoline decarboxylase (EC 4.1.1.97). Genes: uraD (DU506_17685, A0A368TQJ8)
  5-hydroxy-2-oxo-4-ureido-2,5-dihydro-1H-imidazole-5-carboxylate + H(+) = (S)-allantoin + CO2 [RHEA:26301]

Pathway: urate degradation (purine metabolism) in Vreelandella rituensis.
